Phyllobacterium_sp__MAG_01__testmultiplegenomes_RAST_fbamodel_SEED_model (TheMEMOLab/SalmonMicrobialGenomeAtlas_SMGA), a genome-scale metabolic model of Phyllobacterium sp.: subsystems with one or two reactions
The model file names no subsystems; reactions are grouped by the subsystem or pathway that their identifiers have in BiGG, VMH, KEGG or MetaCyc, so a group may be only a fragment of its pathway.

glycerol-3-phosphate to cytochrome bo oxidase electron transfer
1. sn glycerol 3 phosphate ubiquinone 8 oxidoreductase (rxn08556_c0), EC 1.1.5.3, 1.1.99.5
   Glycerol-3-phosphate + Ubiquinone-8 => Glycerone-phosphate + Ubiquinol-8  (cytosol_0)
   Genes: Phyllobacterium_sp._MAG_01__testmultiplegenomes.RAST.CDS.2654
2. anaerobic glycerol 3 phosphate dehydrogenase (rxn08558_c0), EC 1.1.5.3, 1.1.99.5
   Glycerol-3-phosphate + 2-Demethylmenaquinone 8 => Glycerone-phosphate + 2-Demethylmenaquinol 8  (cytosol_0)
   Genes: Phyllobacterium_sp._MAG_01__testmultiplegenomes.RAST.CDS.2654

Taurine and hypotaurine metabolism
1. ATP:acetate phosphotransferase (rxn00225_c0), EC 2.7.2.1, 2.7.2.15
   ATP + Acetate <=> ADP + Acetylphosphate  (cytosol_0)
   Genes: Phyllobacterium_sp._MAG_01__testmultiplegenomes.RAST.CDS.381

glycerol degradation I
1. glycerol transport in/out via diffusion reversible (rxn05581_c0)
   Glycerol [cytosol_0] <=> Glycerol [extracellular_0]
   Genes: Phyllobacterium_sp._MAG_01__testmultiplegenomes.RAST.CDS.40

Citrate cycle (TCA cycle)
1. (S)-malate:NAD+ oxidoreductase (rxn00248_c0), EC 1.1.1.299, 1.1.1.37
   NAD + L-Malate <=> NADH + Oxaloacetate + H+  (cytosol_0)
   Genes: Phyllobacterium_sp._MAG_01__testmultiplegenomes.RAST.CDS.1929 or Phyllobacterium_sp._MAG_01__testmultiplegenomes.RAST.CDS.2665 or Phyllobacterium_sp._MAG_01__testmultiplegenomes.RAST.CDS.3534
2. acetyl CoA oxaloacetate C acetyltransferase thioester hydrolysing (rxn00256_c0), EC 2.3.3.1, 2.3.3.16, 2.3.3.3
   H2O + Acetyl-CoA + Oxaloacetate => CoA + H+ + Citrate  (cytosol_0)
   Genes: Phyllobacterium_sp._MAG_01__testmultiplegenomes.RAST.CDS.108

superoxide radicals degradation
1. Superoxide:superoxide oxidoreductase (rxn00206_c0), EC 1.15.1.1
   O2 + H2O2 => 2 H+ + 2 O2-  (cytosol_0)
   Genes: Phyllobacterium_sp._MAG_01__testmultiplegenomes.RAST.CDS.2751

ATP biosynthesis
1. F1 ATPase (rxn08173_c0), EC 3.6.3.14, 7.1.2.2
   ADP [cytosol_0] + Phosphate [cytosol_0] + 4 H+ [extracellular_0] <=> H2O [cytosol_0] + ATP [cytosol_0] + 3 H+ [cytosol_0]
   Genes: Phyllobacterium_sp._MAG_01__testmultiplegenomes.RAST.CDS.575

Carbon fixation in photosynthetic organisms
1. D fructose 6 phosphate D erythrose 4 phosphate lyase adding phosphate acetyl phosphate forming (rxn00548_c0), EC 4.1.2.22
   Phosphate + D-fructose-6-phosphate <=> H2O + Acetylphosphate + D-Erythrose4-phosphate  (cytosol_0)
   Genes: Phyllobacterium_sp._MAG_01__testmultiplegenomes.RAST.CDS.380
2. ATP:D-ribulose-5-phosphate 1-phosphotransferase (rxn01111_c0), EC 2.7.1.19
   ATP + D-Ribulose5-phosphate => ADP + H+ + D-Ribulose 1,5-bisphosphate  (cytosol_0)
   Genes: Phyllobacterium_sp._MAG_01__testmultiplegenomes.RAST.CDS.2667 or Phyllobacterium_sp._MAG_01__testmultiplegenomes.RAST.CDS.2666

aerobic respiration I (cytochrome c)
1. dihydronicotinamide adenine dinucleotide coenzyme Q reductase (rxn08975_c0), EC 1.6.5.2, 1.6.5.3, 1.6.5.9
   NADH + H+ + Ubiquinone-8 => NAD + Ubiquinol-8  (cytosol_0)
   Genes: Phyllobacterium_sp._MAG_01__testmultiplegenomes.RAST.CDS.2960 or Phyllobacterium_sp._MAG_01__testmultiplegenomes.RAST.CDS.841 or (Phyllobacterium_sp._MAG_01__testmultiplegenomes.RAST.CDS.2903 or Phyllobacterium_sp._MAG_01__testmultiplegenomes.RAST.CDS.3969) or (Phyllobacterium_sp._MAG_01__testmultiplegenomes.RAST.CDS.1631 or Phyllobacterium_sp._MAG_01__testmultiplegenomes.RAST.CDS.2660)
2. fumarate reductase complex ie FRD involved in anaerobic respiration repressed in aerobic respiration (rxn09272_c0), EC 1.3.5.1, 1.3.99.1
   Succinate + Ubiquinone-8 => Fumarate + Ubiquinol-8  (cytosol_0)
   Genes: (Phyllobacterium_sp._MAG_01__testmultiplegenomes.RAST.CDS.1283 and Phyllobacterium_sp._MAG_01__testmultiplegenomes.RAST.CDS.1284) or Phyllobacterium_sp._MAG_01__testmultiplegenomes.RAST.CDS.1286 or Phyllobacterium_sp._MAG_01__testmultiplegenomes.RAST.CDS.1285

Carbon fixation pathways in prokaryotes
1. Succinate:(acceptor) oxidoreductase (rxn00288_c0), EC 1.3.99.1
   FAD + Succinate + H+ => Fumarate + FADH2  (cytosol_0)
   Genes: Phyllobacterium_sp._MAG_01__testmultiplegenomes.RAST.CDS.1284 or Phyllobacterium_sp._MAG_01__testmultiplegenomes.RAST.CDS.1283

methanogenesis from H2 and CO2
1. rxn46184_c0, EC 1.2.7.12
   H2O + Formyl-methanofurans + 2 Oxidizedferredoxin <=> CO2 + H+ + Methanofurans + 2 Reducedferredoxin  (cytosol_0)
   Genes: Phyllobacterium_sp._MAG_01__testmultiplegenomes.RAST.CDS.4123 or Phyllobacterium_sp._MAG_01__testmultiplegenomes.RAST.CDS.4125
2. formylmethanofuran tetrahydromethanopterin formyltransferase (rxn17445_c0), EC 2.3.1.101
   H+ + H4MPT + Formyl-methanofurans <=> 5-Formyl-H4MPT + Methanofurans  (cytosol_0)
   Genes: Phyllobacterium_sp._MAG_01__testmultiplegenomes.RAST.CDS.4124

Biosynthesis of siderophore group nonribosomal peptides
1. Isochorismate pyruvate-hydrolase (rxn02177_c0), EC 3.3.2.1
   H2O + Isochorismate => Pyruvate + 2,3-Dihydroxy-2,3-dihydrobenzoate  (cytosol_0)
   Genes: Phyllobacterium_sp._MAG_01__testmultiplegenomes.RAST.CDS.2216 or Phyllobacterium_sp._MAG_01__testmultiplegenomes.RAST.CDS.2706

homospermidine biosynthesis
1. Spermidine putrescine 4 aminobutyltransferase propane 1 3 diamine forming (rxn01405_c0), EC 2.5.1.44, 2.5.1.45
   Putrescine + Spermidine <=> 1,3-Propanediamine + Homospermidine  (cytosol_0)
   Genes: Phyllobacterium_sp._MAG_01__testmultiplegenomes.RAST.CDS.2617

Caprolactam degradation
1. Cyclohexanone NADPH oxygen oxidoreductase 6 hydroxylating 1 2 lactonizing (rxn01598_c0), EC 1.14.13.22
   NADPH + O2 + H+ + Cyclohexanone => H2O + NADP + 2-Oxepanone  (cytosol_0)
   Genes: Phyllobacterium_sp._MAG_01__testmultiplegenomes.RAST.CDS.65
2. epsilon-Caprolactone lactonohydrolase (rxn02663_c0), EC 3.1.1.-, 3.1.1.17
   H2O + 2-Oxepanone <=> H+ + 6-Hydroxyhexanoate  (cytosol_0)
   Genes: Phyllobacterium_sp._MAG_01__testmultiplegenomes.RAST.CDS.2092

superpathway of (Kdo)2-lipid A biosynthesis
1. D arabinose 5 phosphate aldose ketose isomerase (rxn01117_c0), EC 5.3.1.13
   D-Arabinose5-phosphate <=> D-Ribulose5-phosphate  (cytosol_0)
   Genes: Phyllobacterium_sp._MAG_01__testmultiplegenomes.RAST.CDS.3162

Tropane, piperidine and pyridine alkaloid biosynthesis
1. Putrescine:putrescine 4-aminobutyltransferase (ammonia-forming) (rxn00015_c0), EC 2.5.1.44
   2 Putrescine <=> NH3 + Homospermidine  (cytosol_0)
   Genes: Phyllobacterium_sp._MAG_01__testmultiplegenomes.RAST.CDS.2617

Nitrogen metabolism
1. carbamate hydro-lyase (rxn05064_c0), EC 3.5.1.110, 4.2.1.104
   2 H+ + Carbamate => CO2 + NH3  (cytosol_0)
   Genes: unknown gene
2. carbonate hydro lyase carbon dioxide forming (rxn00102_c0), EC 4.2.1.1
   H2O + CO2 => H2CO3 + H+  (cytosol_0)
   Genes: unknown gene

2-deoxy-D-glucose 6-phosphate degradation
1. 2-deoxy-D-gluconate 3-dehydrogenase (rxn02842_c0), EC 1.1.1.125
   NAD + 2-Deoxy-D-gluconate <=> NADH + H+ + 3-Dehydro-2-deoxy-D-gluconate  (cytosol_0)
   Genes: Phyllobacterium_sp._MAG_01__testmultiplegenomes.RAST.CDS.2108

Tyrosine metabolism
1. Homogentisate:oxygen 1,2-oxidoreductase (decyclizing) (rxn01825_c0), EC 1.13.11.5
   O2 + Homogentisate => H+ + 4-Maleylacetoacetate  (cytosol_0)
   Genes: Phyllobacterium_sp._MAG_01__testmultiplegenomes.RAST.CDS.417 or Phyllobacterium_sp._MAG_01__testmultiplegenomes.RAST.CDS.3858
2. 4 fumarylacetoacetate fumarylhydrolase (rxn00993_c0), EC 3.7.1.2
   H+ + Fumarate + Acetoacetate <=> H2O + Fumarylacetoacetate  (cytosol_0)
   Genes: (Phyllobacterium_sp._MAG_01__testmultiplegenomes.RAST.CDS.2886 or Phyllobacterium_sp._MAG_01__testmultiplegenomes.RAST.CDS.3856 or Phyllobacterium_sp._MAG_01__testmultiplegenomes.RAST.CDS.416) or (Phyllobacterium_sp._MAG_01__testmultiplegenomes.RAST.CDS.3560 or Phyllobacterium_sp._MAG_01__testmultiplegenomes.RAST.CDS.2256)

poly(ribitol phosphate) wall teichoic acid biosynthesis I (B. subtilis)
1. UDP N acetyl D mannosamine N acetyl beta D glucosaminyldiphosphoundecaprenol beta 1 4 N acetylmannosaminyltransferase (rxn03852_c0), EC 2.4.1.187
   UDP-N-acetyl-D-mannosamine + Undecaprenyl diphospho N-acetyl-glucosamine <=> UDP + N-Acetyl-beta-D-mannosaminyl-1,4-N-acetyl-D- glucosaminyldiphosphoundecaprenol  (cytosol_0)
   Genes: Phyllobacterium_sp._MAG_01__testmultiplegenomes.RAST.CDS.3253

Cyanoamino acid metabolism
1. (5-Glutamyl)-peptide:amino-acid 5-glutamyltransferase (rxn02791_c0), EC 2.3.2.2
   L-Glutamate + L-3-Cyanoalanine <=> H2O + gamma-Glutamyl-beta-cyanoalanine  (cytosol_0)
   Genes: Phyllobacterium_sp._MAG_01__testmultiplegenomes.RAST.CDS.891 or Phyllobacterium_sp._MAG_01__testmultiplegenomes.RAST.CDS.3212 or Phyllobacterium_sp._MAG_01__testmultiplegenomes.RAST.CDS.1683

L-lysine biosynthesis I
1. L Aspartate 4 semialdehyde hydro lyase adding pyruvate and cyclizing (rxn01644_c0), EC 4.2.1.52
   Pyruvate + L-Aspartate4-semialdehyde => 2 H2O + H+ + Dihydrodipicolinate  (cytosol_0)
   Genes: Phyllobacterium_sp._MAG_01__testmultiplegenomes.RAST.CDS.22

Aminobenzoate degradation
1. Acylamide aminohydrolase (rxn03869_c0), EC 3.5.1.4
   H2O + Benzamide => NH3 + Benzoate  (cytosol_0)
   Genes: Phyllobacterium_sp._MAG_01__testmultiplegenomes.RAST.CDS.4209 or Phyllobacterium_sp._MAG_01__testmultiplegenomes.RAST.CDS.756 or Phyllobacterium_sp._MAG_01__testmultiplegenomes.RAST.CDS.356
2. 4-Nitrophenyl phosphate phosphohydrolase (rxn02166_c0), EC 3.1.3.1, 3.1.3.2, 3.1.3.41
   H2O + 4-Nitrophenyl phosphate => Phosphate + PNP  (cytosol_0)
   Genes: Phyllobacterium_sp._MAG_01__testmultiplegenomes.RAST.CDS.1798 or Phyllobacterium_sp._MAG_01__testmultiplegenomes.RAST.CDS.1014

superpathway of chorismate metabolism
1. 5 demethylubiquinone 8 methyltransferase (rxn08353_c0), EC 2.1.1.64
   S-Adenosyl-L-methionine + 2-Octaprenyl-3-methyl-5-hydroxy-6-methoxy-1,4-benzoquinol <=> S-Adenosyl-homocysteine + H+ + Ubiquinol-8  (cytosol_0)
   Genes: Phyllobacterium_sp._MAG_01__testmultiplegenomes.RAST.CDS.4212
2. 1,4-dihydroxy-2-naphthoate octaprenyltransferase (rxn08333_c0), EC 2.5.1.74
   1-4-Dihydroxy-2-naphthoate + Farnesylfarnesylgeraniol => 2-Demethylmenaquinol 8 + PPi + CO2  (cytosol_0)
   Genes: unknown gene

Biotin metabolism
1. Biotin:CoA ligase (AMP-forming) (rxn00792_c0), EC 6.2.1.11, 6.3.4.10, 6.3.4.11
   ATP + BIOT => PPi + Biotinyl-5-AMP  (cytosol_0)
   Genes: Phyllobacterium_sp._MAG_01__testmultiplegenomes.RAST.CDS.3643
2. Biotinyl-5'-AMP:apo-[carboxylase] ligase (AMP-forming) (rxn06864_c0), EC 6.3.4.10, 6.3.4.11, 6.3.4.15
   Biotinyl-5-AMP + Apo-[carboxylase] <=> AMP + H+ + Holo-[carboxylase]  (cytosol_0)
   Genes: Phyllobacterium_sp._MAG_01__testmultiplegenomes.RAST.CDS.3643

choline-O-sulfate degradation
1. Choline sulfate sulfohydrolase (rxn00756_c0), EC 3.1.6.6
   H2O + Choline sulfate => Sulfate + H+ + Choline  (cytosol_0)
   Genes: Phyllobacterium_sp._MAG_01__testmultiplegenomes.RAST.CDS.547

Lysine degradation
1. 6-Amino-2-oxohexanoate cyclation (rxn02916_c0)
   2-Oxo-6-aminocaproate => H2O + H+ + delta1-Piperideine-2-carboxylate  (cytosol_0)
   Genes: unknown gene

glycerol degradation V
1. Phosphoenolpyruvate:glycerone phosphotransferase (rxn00745_c0), EC 2.7.1.121
   Phosphoenolpyruvate + Glycerone <=> Pyruvate + Glycerone-phosphate  (cytosol_0)
   Genes: Phyllobacterium_sp._MAG_01__testmultiplegenomes.RAST.CDS.2452

formaldehyde oxidation II (glutathione-dependent)
1. S-(hydroxymethyl)glutathione:NADP+ oxidoreductase (rxn04938_c0), EC 1.1.1.284
   NADP + S-(Hydroxymethyl)glutathione <=> NADPH + H+ + S-Formylglutathione  (cytosol_0)
   Genes: Phyllobacterium_sp._MAG_01__testmultiplegenomes.RAST.CDS.4176

Phosphonate and phosphinate metabolism
1. Phosphonoacetate phosphonohydrolase (rxn00228_c0), EC 3.11.1.2
   H2O + Fosfonet => Phosphate + Acetate  (cytosol_0)
   Genes: Phyllobacterium_sp._MAG_01__testmultiplegenomes.RAST.CDS.1026
2. (2-Aminoethyl)phosphonate:pyruvate aminotransferase (rxn02900_c0), EC 2.6.1.37
   Pyruvate + Ciliatine <=> L-Alanine + Phosphonoacetaldehyde  (cytosol_0)
   Genes: Phyllobacterium_sp._MAG_01__testmultiplegenomes.RAST.CDS.1027

adenosylcobalamin biosynthesis II (aerobic)
1. S-adenosyl-L-methionine:uroporphyrinogen-III C-methyltransferase (rxn05005_c0), EC 2.1.1.107
   S-Adenosyl-L-methionine + UroporphyrinogenIII <=> S-Adenosyl-homocysteine + H+ + Precorrin 1  (cytosol_0)
   Genes: Phyllobacterium_sp._MAG_01__testmultiplegenomes.RAST.CDS.4242 or Phyllobacterium_sp._MAG_01__testmultiplegenomes.RAST.CDS.1767
2. S-adenosyl-L-methionine:precorrin-1 C-methyltransferase (rxn05006_c0), EC 2.1.1.107
   S-Adenosyl-L-methionine + Precorrin 1 <=> S-Adenosyl-homocysteine + Precorrin 2  (cytosol_0)
   Genes: Phyllobacterium_sp._MAG_01__testmultiplegenomes.RAST.CDS.4242 or Phyllobacterium_sp._MAG_01__testmultiplegenomes.RAST.CDS.1767

Butanoate metabolism
1. Acetoacetate:CoA ligase (AMP-forming) (rxn00988_c0), EC 6.2.1.16
   ATP + CoA + Acetoacetate => PPi + AMP + H+ + Acetoacetyl-CoA  (cytosol_0)
   Genes: Phyllobacterium_sp._MAG_01__testmultiplegenomes.RAST.CDS.564 or Phyllobacterium_sp._MAG_01__testmultiplegenomes.RAST.CDS.1063 or Phyllobacterium_sp._MAG_01__testmultiplegenomes.RAST.CDS.3311

L-carnitine degradation II
1. Carnitine:NAD+ 3-oxidoreductase (rxn01725_c0), EC 1.1.1.108
   NAD + Carnitine <=> NADH + H+ + 3-Dehydrocarnitine  (cytosol_0)
   Genes: Phyllobacterium_sp._MAG_01__testmultiplegenomes.RAST.CDS.2474

Ascorbate and aldarate metabolism
1. 5-Dehydro-4-deoxy-D-glucarate tartronate-semialdehyde-lyase (rxn01990_c0), EC 4.1.2.20
   5-Dehydro-4-deoxy-D-glucarate <=> Pyruvate + Tartronate semialdehyde  (cytosol_0)
   Genes: Phyllobacterium_sp._MAG_01__testmultiplegenomes.RAST.CDS.92
2. rxn02346 (rxn02346_c0), EC 4.1.2.20
   Pyruvate + Tartronate semialdehyde <=> 2-Dehydro-3-deoxy-D-glucarate  (cytosol_0)
   Genes: Phyllobacterium_sp._MAG_01__testmultiplegenomes.RAST.CDS.92

acetoin degradation
1. acetyl CoA acetoin O acetyltransferase (rxn09953_c0), EC 2.3.1.190
   NAD + CoA + ACTN <=> NADH + Acetyl-CoA + H+ + Acetaldehyde  (cytosol_0)
   Genes: Phyllobacterium_sp._MAG_01__testmultiplegenomes.RAST.CDS.2460 or Phyllobacterium_sp._MAG_01__testmultiplegenomes.RAST.CDS.2459

Synthesis and degradation of ketone bodies
1. 3 Hydroxybutanoate NAD plus oxidoreductase (rxn00992_c0), EC 1.1.1.30
   NAD + (R)-3-Hydroxybutanoate <=> NADH + H+ + Acetoacetate  (cytosol_0)
   Genes: Phyllobacterium_sp._MAG_01__testmultiplegenomes.RAST.CDS.3330

enterobacterial common antigen biosynthesis
1. UDP N acetyl D glucosamine undecaprenyl phosphate N acetyl D glucosamine phosphotransferase (rxn08040_c0), EC 2.7.8.33
   UDP-N-acetylglucosamine + Undecaprenylphosphate <=> UMP + Undecaprenyl diphospho N-acetyl-glucosamine  (cytosol_0)
   Genes: Phyllobacterium_sp._MAG_01__testmultiplegenomes.RAST.CDS.3065

long-chain fatty acid activation
1. acyl coenzyme A ligase (rxn09449_c0), EC 6.2.1.3
   ATP + CoA + ocdca => PPi + AMP + H+ + strcoa  (cytosol_0)
   Genes: Phyllobacterium_sp._MAG_01__testmultiplegenomes.RAST.CDS.564 or Phyllobacterium_sp._MAG_01__testmultiplegenomes.RAST.CDS.3311 or Phyllobacterium_sp._MAG_01__testmultiplegenomes.RAST.CDS.1063
2. acyl coenzyme A ligase (rxn05736_c0), EC 6.2.1.3
   ATP + CoA + Myristic acid => PPi + AMP + H+ + Myristoyl-CoA  (cytosol_0)
   Genes: Phyllobacterium_sp._MAG_01__testmultiplegenomes.RAST.CDS.564 or Phyllobacterium_sp._MAG_01__testmultiplegenomes.RAST.CDS.1063 or Phyllobacterium_sp._MAG_01__testmultiplegenomes.RAST.CDS.3311

Styrene degradation
1. AMID5 (rxn03839_c0), EC 3.5.1.4
   H2O + Acrylamide => NH3 + Acrylate  (cytosol_0)
   Genes: Phyllobacterium_sp._MAG_01__testmultiplegenomes.RAST.CDS.756 or Phyllobacterium_sp._MAG_01__testmultiplegenomes.RAST.CDS.4209 or Phyllobacterium_sp._MAG_01__testmultiplegenomes.RAST.CDS.356

beta-Alanine metabolism
1. 3 aminopropanal NAD plus oxidoreductase (rxn00653_c0), EC 1.2.1.-, 1.2.1.19, 1.2.1.3
   NADH + 2 H+ + beta-Alanine <=> H2O + NAD + 3-Aminopropanal  (cytosol_0)
   Genes: Phyllobacterium_sp._MAG_01__testmultiplegenomes.RAST.CDS.1501 or Phyllobacterium_sp._MAG_01__testmultiplegenomes.RAST.CDS.3244 or Phyllobacterium_sp._MAG_01__testmultiplegenomes.RAST.CDS.1675 or Phyllobacterium_sp._MAG_01__testmultiplegenomes.RAST.CDS.1128 or Phyllobacterium_sp._MAG_01__testmultiplegenomes.RAST.CDS.1041 or Phyllobacterium_sp._MAG_01__testmultiplegenomes.RAST.CDS.3725 or Phyllobacterium_sp._MAG_01__testmultiplegenomes.RAST.CDS.1837

9-decynoate biosynthesis
1. acyl-[acyl-carrier-protein] synthetase  (n-C10:0) (rxn08021_c0), EC 6.2.1.20
   ATP + Decanoate + ACP => PPi + AMP + H+ + Decanoyl-ACP  (cytosol_0)
   Genes: Phyllobacterium_sp._MAG_01__testmultiplegenomes.RAST.CDS.656 or Phyllobacterium_sp._MAG_01__testmultiplegenomes.RAST.CDS.170 or Phyllobacterium_sp._MAG_01__testmultiplegenomes.RAST.CDS.620 or Phyllobacterium_sp._MAG_01__testmultiplegenomes.RAST.CDS.1786

Propanoate metabolism
1. Propane-1,3-diol:NAD+ 1-oxidoreductase (rxn01710_c0), EC 1.1.1.1, 1.1.1.202
   NADH + H+ + Propanal <=> NAD + Optal  (cytosol_0)
   Genes: Phyllobacterium_sp._MAG_01__testmultiplegenomes.RAST.CDS.1311 or Phyllobacterium_sp._MAG_01__testmultiplegenomes.RAST.CDS.1783

superpathway of fucose and rhamnose degradation
1. RXN0-5306 (rxn26307_c0), EC 5.1.3.-, 5.1.3.32
   alpha-L-Rhamnose <=> beta-L-Rhamnose  (cytosol_0)
   Genes: Phyllobacterium_sp._MAG_01__testmultiplegenomes.RAST.CDS.330
2. RXN0-5298 (rxn26305_c0), EC 5.1.3.-, 5.1.3.29
   6-deoxy-alpha-L-galactopyranose <=> 6-deoxy-beta-L-galactopyranose  (cytosol_0)
   Genes: Phyllobacterium_sp._MAG_01__testmultiplegenomes.RAST.CDS.3808 or Phyllobacterium_sp._MAG_01__testmultiplegenomes.RAST.CDS.1492

methanogenesis from trimethylamine
1. trimethylamine-corrinoid protein Co-methyltransferase (rxn24612_c0), EC 2.1.1.250
   H+ + (CH3)3N + MttC-Proteins <=> (CH3)2NH + Methylated-MttC-Proteins  (cytosol_0)
   Genes: Phyllobacterium_sp._MAG_01__testmultiplegenomes.RAST.CDS.1089 or Phyllobacterium_sp._MAG_01__testmultiplegenomes.RAST.CDS.3867

base-degraded thiamine salvage
1. 4-amino-5-aminomethyl-2-methylpyrimidine aminohydrolase (rxn16839_c0), EC 3.5.99.2
   H2O + H+ + (4-amino-2-methylpyrimidin-5-yl)methanaminium <=> NH3 + Toxopyrimidine  (cytosol_0)
   Genes: Phyllobacterium_sp._MAG_01__testmultiplegenomes.RAST.CDS.1471

bis(guanylyl molybdenum cofactor) biosynthesis
1. rxn41683_c0
   H+ + Molybdopterin + Mo-molybdopterin <=> H2O + bis(molybdenum cofactor)  (cytosol_0)
   Genes: Phyllobacterium_sp._MAG_01__testmultiplegenomes.RAST.CDS.1374
2. rxn44539_c0, EC 2.7.7.77
   2 GTP + bis(molybdenum cofactor) <=> 2 PPi + bis(guanylyl molybdopterin) cofactor  (cytosol_0)
   Genes: Phyllobacterium_sp._MAG_01__testmultiplegenomes.RAST.CDS.1374

L-lysine degradation VII
1. RXN-8243 (rxn24718_c0)
   H2O2 + 2-Oxo-6-aminocaproate => H2O + CO2 + 5-Aminopentanoate  (cytosol_0)
   Genes: unknown gene

cytidylyl molybdenum cofactor biosynthesis
1. molybdenum cofactor cytidylyltransferase (rxn26361_c0), EC 2.7.7.76
   CTP + Mo-molybdopterin <=> PPi + MCD  (cytosol_0)
   Genes: Phyllobacterium_sp._MAG_01__testmultiplegenomes.RAST.CDS.3566

methyl-coenzyme M oxidation to CO2
1. FTRMBARK-RXN (rxn19735_c0), EC 2.3.1.-
   5-formyl-H4SPT + Methanofurans => H+ + tetrahydrosarcinapterin + Formyl-methanofurans  (cytosol_0)
   Genes: Phyllobacterium_sp._MAG_01__testmultiplegenomes.RAST.CDS.4124

guanylyl molybdenum cofactor biosynthesis
1. MobA (rxn26021_c0), EC 2.7.7.77
   GTP + Mo-molybdopterin <=> PPi + MGD  (cytosol_0)
   Genes: Phyllobacterium_sp._MAG_01__testmultiplegenomes.RAST.CDS.1374

pyruvate fermentation to acetate and lactate I
1. pyruvate:NAD+ 2-oxidoreductase (CoA-acetylating) (rxn00154_c0), EC 1.2.1.-, 1.2.1.M10, 1.2.4.1
   NAD + CoA + Pyruvate => NADH + CO2 + Acetyl-CoA  (cytosol_0)
   Genes: Phyllobacterium_sp._MAG_01__testmultiplegenomes.RAST.CDS.2818 or Phyllobacterium_sp._MAG_01__testmultiplegenomes.RAST.CDS.2819 or (Phyllobacterium_sp._MAG_01__testmultiplegenomes.RAST.CDS.2071 or Phyllobacterium_sp._MAG_01__testmultiplegenomes.RAST.CDS.2822) or Phyllobacterium_sp._MAG_01__testmultiplegenomes.RAST.CDS.2820

UDP-N-acetyl-beta-L-fucosamine biosynthesis
1. UDP-2-acetamido-2,6-dideoxy-beta-L-talose 2-epimerase (rxn40418_c0), EC 5.1.3.28
   UDP-2-acetamido-2,6-dideoxy-beta-L-talose <=> UDP-2-acetamido-2,6-dideoxy-L-galactose(2-)  (cytosol_0)
   Genes: Phyllobacterium_sp._MAG_01__testmultiplegenomes.RAST.CDS.3083

methanofuran biosynthesis
1. rxn48557_c0, EC 2.7.4.31
   ATP + H+ + 2-methylamine-furan phosphate <=> ADP + 5-(aminomethyl)-3-furanmethanol diphosphate  (cytosol_0)
   Genes: Phyllobacterium_sp._MAG_01__testmultiplegenomes.RAST.CDS.4141
2. rxn41725_c0, EC 2.5.1.131
   (2S)-2-azaniumyl-5-{[2-(4-hydroxyphenyl)ethyl]amino}-5-oxopentanoate + 5-(aminomethyl)-3-furanmethanol diphosphate <=> PPi + H+ + (2S)-2-azaniumyl-5-{[2-(4-{[5-(azaniumylmethyl)furan-3-yl]methoxy}phenyl)ethyl]amino}-5-oxopentanoate  (cytosol_0)
   Genes: Phyllobacterium_sp._MAG_01__testmultiplegenomes.RAST.CDS.4137

lipoate biosynthesis and incorporation III (Bacillus)
1. octanoyl:GcvH transferase (rxn23336_c0), EC 2.3.1.181
   Octanoyl-ACP + Gcv-H <=> H+ + ACP + N(6)-octanoyl-L-lysine residue  (cytosol_0)
   Genes: Phyllobacterium_sp._MAG_01__testmultiplegenomes.RAST.CDS.3744 or Phyllobacterium_sp._MAG_01__testmultiplegenomes.RAST.CDS.3653

glycogen degradation I
1. maltodextrin phosphorylase (rxn26127_c0), EC 2.4.1.1
   Phosphate + Maltotetraose => Glucose-1-phosphate + Amylotriose  (cytosol_0)
   Genes: Phyllobacterium_sp._MAG_01__testmultiplegenomes.RAST.CDS.3386

iron reduction and absorption
1. Fe2 plus NAD plus oxidoreductase (rxn00068_c0), EC 1.16.1.7
   NAD + 2 Fe2+ + H+ <=> 2 fe3 + NADH  (cytosol_0)
   Genes: unknown gene

Lipid A-core biosynthesis (E. coli K-12)
1. heptosyltransferase I (LPS core synthesis) (rxn08710_c0), EC 2.4.-.-
   3 H+ + kdo2-lipid a + ADP-L-glycero-D-manno-heptose => ADP + heptosyl-kdo2-lipidA  (cytosol_0)
   Genes: unknown gene
2. heptosyltransferase II (LPS core synthesis) (rxn08711_c0), EC 2.-.-.-
   ADP-L-glycero-D-manno-heptose + heptosyl-kdo2-lipidA => ADP + heptosyl-heptosyl-kdo2-lipidA  (cytosol_0)
   Genes: unknown gene